# PLEKHA7
Organism: Homo sapiens

Predicted complexes listed under this subunit:
1. PDZD11, PLEKHA7, TSPAN33 [hu.MAP]
2. PLEKHA7, TSPAN33 [hu.MAP, hu.MAP2]